Organism: Carpinus fangiana
Source: MapMan bin assignment (PLAZA 5.0)

Genes assigned to this bin (1):
- Cfa011772

MapMan bin: Lipid metabolism > fatty acid biosynthesis > mitochondrial fatty acid synthase (mtFAS) system > malonyl-CoA:ACP transacylase (MCAT)
Identifier: 5.1.5.4
Parent bin: Lipid metabolism > fatty acid biosynthesis > mitochondrial fatty acid synthase (mtFAS) system
